Valine, leucine, and isoleucine metabolism in Prevotella conceptionensis 9403948
Subsystem of AGORA2 Prevotella conceptionensis 9403948, a genome-scale metabolic model of Prevotella conceptionensis 9403948, version 2.01. It holds 6 reactions and 2 genes.
Reactions are grouped by the subsystem they have in other AGORA2 strains.

reaction | equation | compartment | EC | gene rule | PMID
ILETA: Isoleucine Transaminase | 2-Oxoglutarate + L-isoleucine ⇌ 3-methyl-2-oxopentanoate + L-glutamate | cytoplasm | 2.6.1.42 | 1197728.3.3302_18.peg | -
OIVD3: 2-oxoisovalerate dehydrogenase (acylating; 3-methyl-2-oxopentanoate) | 3-methyl-2-oxopentanoate + CoA + NAD+ → 2-methylbutanoyl-CoA(4-) + CO2 + NADH | cytoplasm | 1.2.1.25 | - | -
LEUTA: Leucine Transaminase | 2-Oxoglutarate + L-leucine ⇌ 4-methyl-2-oxopentanoate + L-glutamate | cytoplasm | 2.6.1.42, 2.6.1.6, 2.6.1.67 | 1197728.3.3302_18.peg | -
OIVD1r: 2-oxoisovalerate dehydrogenase (acylating; 4-methyl-2-oxopentaoate) | 4-methyl-2-oxopentanoate + CoA + NAD+ ⇌ CO2 + Isovaleryl-CoA + NADH | cytoplasm | 1.2.1.25 | - | -
VALTA: Valine Transaminase | 2-Oxoglutarate + L-valine ⇌ 3-methyl-2-oxobutanoate + L-glutamate | cytoplasm | 2.6.1.42, 2.6.1.6 | 1197728.3.3302_18.peg | -
MMCD: Methylmalonyl Coenzyme A Decarboxylase | H+ + (S)-methylmalonyl-CoA(5-) → CO2 + Propanoyl-CoA | cytoplasm | 4.1.1.9 | g.25401.CDS.2188 | -